One subsystem of EMBL GEMs Aerococcus suis DSM 21500, a genome-scale metabolic model of Aerococcus suis DSM 21500: 42 reactions and 22 genes.
The model file names no subsystems; reactions are grouped by the subsystem or pathway that their identifiers have in BiGG, VMH, KEGG or MetaCyc, so a group may be only a fragment of its pathway.

- (R)-3-Hydroxyhexanoyl-[acyl-carrier protein] => H2O + Trans-Hex-2-enoyl-[acyl-carrier protein] in the cytosol. 3-hydroxyacyl-[acyl-carrier-protein] dehydratase (n-C6:0) (EC 4.2.1.59), no gene assigned.
- H+ + NADPH + Trans-Hex-2-enoyl-[acyl-carrier protein] => Hexanoyl-ACP (n-C6:0ACP) + NADP+ in the cytosol. Enoyl-[acyl-carrier-protein] reductase (NADPH) (n-C6:0) (EC 2.3.1.86), no gene assigned.
- H+ + Hexanoyl-ACP (n-C6:0ACP) + Malonyl-[acyl-carrier protein] => 3-Oxooctanoyl-[acyl-carrier protein] + Acyl carrier protein + CO2 in the cytosol. 3-oxoacyl-[acyl-carrier-protein] synthase (n-C8:0) (EC 2.3.1.86), no gene assigned.
- 3-Oxooctanoyl-[acyl-carrier protein] + H+ + NADPH <=> (R)-3-Hydroxyoctanoyl-[acyl-carrier protein] + NADP+ in the cytosol. 3-oxoacyl-[acyl-carrier-protein] reductase (n-C8:0) (EC 2.3.1.86), encoded by WP_084098280.1.
- Acyl carrier protein + ATP + Tetradecanoate (n-C14:0) => AMP + Myristoyl-ACP (n-C14:0ACP) + Diphosphate in the cytosol. Acyl-[acyl-carrier-protein] synthetase (n-C14:0) (EC 6.2.1.20), no gene assigned.
- Acyl carrier protein + ATP + Tetradecenoate (n-C14:1) => AMP + Diphosphate + Cis-tetradec-7-enoyl-[acyl-carrier protein] (n-C14:1) in the cytosol. Acyl-[acyl-carrier-protein] synthetase  (n-C14:1) (EC 6.2.1.20), no gene assigned.
- Acyl carrier protein + ATP + Hexadecanoate (n-C16:0) => AMP + Palmitoyl-ACP (n-C16:0ACP) + Diphosphate in the cytosol. Acyl-[acyl-carrier-protein] synthetase  (n-C16:0) (EC 6.2.1.20), no gene assigned.
- Acyl carrier protein + ATP + Hexadecenoate (n-C16:1) => AMP + Cis-hexadec-9-enoyl-[acyl-carrier protein] (n-C16:1) + Diphosphate in the cytosol. Acyl-[acyl-carrier-protein] synthetase  (n-C16:1), no gene assigned.
- Acyl carrier protein + ATP + Octadecenoate (n-C18:1) => AMP + Cis-octadec-11-enoyl-[acyl-carrier protein] (n-C18:1) + Diphosphate in the cytosol. Acyl-[acyl-carrier-protein] synthetase  (n-C18:1), no gene assigned.
- Acyl carrier protein + ATP + Octadecanoate (n-C18:0) => AMP + Octadecanoyl-ACP (n-C18:0ACP) + Diphosphate in the cytosol. Acyl-[acyl-carrier-protein] synthetase  (n-C18:0) (EC 6.2.1.20), no gene assigned.
- Acyl carrier protein + ATP + Dodecanoate (n-C12:0) => AMP + Dodecanoyl-ACP (n-C12:0ACP) + Diphosphate in the cytosol. Acyl-[acyl-carrier-protein] synthetase  (n-C12:0) (EC 6.2.1.), no gene assigned.
- 2 D-Alanine + ATP <=> ADP + D-Alanyl-D-alanine + H+ + Phosphate in the cytosol. D-alanine-D-alanine ligase (reversible) (EC 6.3.2.4), encoded by WP_084098958.1.
- D-Alanyl-D-alanine + ATP + UDP-N-acetylmuramoyl-L-alanyl-D-gamma-glutamyl-meso-2,6-diaminopimelate => ADP + H+ + Phosphate + UDP-N-acetylmuramoyl-L-alanyl-D-glutamyl-meso-2,6-diaminopimeloyl-D-alanyl-D-alanine in the cytosol. UDP-N-acetylmuramoyl-L-alanyl-D-glutamyl-meso-2,6-diaminopimeloyl-D-alanyl-D-alanine synthetase (EC 6.3.2.10), encoded by WP_084098956.1.
- Undecaprenyl phosphate + UDP-N-acetylmuramoyl-L-alanyl-D-glutamyl-meso-2,6-diaminopimeloyl-D-alanyl-D-alanine => Undecaprenyl-diphospho-N-acetylmuramoyl-L-alanyl-D-glutamyl-meso-2,6-diaminopimeloyl-D-alanyl-D-alanine + UMP in the cytosol. Phospho-N-acetylmuramoyl-pentapeptide-transferase (meso-2,6-diaminopimelate) (EC 2.7.8.13), encoded by WP_084098755.1.
- UDP-N-acetyl-D-glucosamine + Undecaprenyl-diphospho-N-acetylmuramoyl-L-alanyl-D-glutamyl-meso-2,6-diaminopimeloyl-D-alanyl-D-alanine => H+ + Undecaprenyl-diphospho-N-acetylmuramoyl-(N-acetylglucosamine)-L-ala-D-glu-meso-2,6-diaminopimeloyl-D-ala-D-ala + UDP in the cytosol. UDP-N-acetylglucosamine-N-acetylmuramyl-(pentapeptide)pyrophosphoryl-undecaprenol N-acetylglucosamine transferase (EC 2.4.1.227), encoded by WP_084098761.1.
- H2O + Hexanoyl-CoA (n-C6:0CoA) => CoA + H+ + Hexanoate (n-C6:0) in the cytosol. Fatty-acid-CoA thioesterase (hexanoate), no gene assigned.
- ATP [cytosol] + CoA [cytosol] + H+ [periplasm] + Tetradecenoate (n-C14:1) [periplasm] => AMP [cytosol] + H+ [cytosol] + Diphosphate [cytosol] + Tetradecenoyl-CoA (n-C14:1CoA) [cytosol]. Fatty-acid-CoA ligase (tetradecenoate transport via vectoral Co-A coupling), no gene assigned.
- H2O + Tetradecenoyl-CoA (n-C14:1CoA) => CoA + H+ + Tetradecenoate (n-C14:1) in the cytosol. Fatty-acid-CoA thioesterase (tetradecenoate), no gene assigned.
- Acetyl-CoA + D-Glucosamine 1-phosphate => N-Acetyl-D-glucosamine 1-phosphate + CoA + H+ in the cytosol. Glucosamine-1-phosphate N-acetyltransferase (EC 2.3.1.157), encoded by WP_084099241.1.
- N-Acetyl-D-glucosamine 1-phosphate + H+ + UTP => Diphosphate + UDP-N-acetyl-D-glucosamine in the cytosol. UDP-N-acetylglucosamine diphosphorylase (EC 2.7.7.23), encoded by WP_084099241.1.
- Phosphoenolpyruvate + UDP-N-acetyl-D-glucosamine => Phosphate + UDP-N-acetyl-3-O-(1-carboxyvinyl)-D-glucosamine in the cytosol. UDP-N-acetylglucosamine 1-carboxyvinyltransferase (EC 2.5.1.7), encoded by WP_084098385.1 or WP_084099000.1.
- H+ + NADPH + UDP-N-acetyl-3-O-(1-carboxyvinyl)-D-glucosamine => NADP+ + UDP-N-acetylmuramate in the cytosol. UDP-N-acetylenolpyruvoylglucosamine reductase (EC 1.3.1.98), encoded by WP_084097696.1.
- L-Alanine + ATP + UDP-N-acetylmuramate => ADP + H+ + Phosphate + UDP-N-acetylmuramoyl-L-alanine in the cytosol. UDP-N-acetylmuramoyl-L-alanine synthetase (EC 6.3.2.8), encoded by WP_084098586.1.
- ATP + D-Glutamate + UDP-N-acetylmuramoyl-L-alanine => ADP + H+ + Phosphate + UDP-N-acetylmuramoyl-L-alanyl-D-glutamate in the cytosol. UDP-N-acetylmuramoyl-L-alanyl-D-glutamate synthetase (EC 6.3.2.9), encoded by WP_084098758.1.
- Meso-2,6-Diaminoheptanedioate + ATP + UDP-N-acetylmuramoyl-L-alanyl-D-glutamate => ADP + H+ + Phosphate + UDP-N-acetylmuramoyl-L-alanyl-D-gamma-glutamyl-meso-2,6-diaminopimelate in the cytosol. UDP-N-acetylmuramoyl-L-alanyl-D-glutamyl-meso-2,6-diaminopimelate synthetase (EC 6.3.2.13), encoded by WP_084098395.1 or WP_084098720.1.
- D-Glucose 1-phosphate + H+ + UTP => Diphosphate + UDPglucose in the cytosol. UTP-glucose-1-phosphate uridylyltransferase (irreversible) (EC 2.7.7.9), encoded by WP_084098589.1 or WP_084099302.1.
- H2O + 2 NAD+ + UDPglucose => 3 H+ + 2 NADH + UDP-D-glucuronate in the cytosol. UDPglucose 6-dehydrogenase (EC 1.1.1.22), encoded by WP_084097889.1.
- D-Fructose 6-phosphate + L-Glutamine => D-Glucosamine 6-phosphate + L-Glutamate in the cytosol. Glutamine-fructose-6-phosphate transaminase (EC 2.6.1.16), encoded by WP_084099343.1.
- D-Glucosamine 1-phosphate <=> D-Glucosamine 6-phosphate in the cytosol. Phosphoglucosamine mutase (EC 5.4.2.10), encoded by WP_084099350.1.
- H2O + Two linked disacharide pentapeptide and tripeptide murein units (uncrosslinked, middle of chain) => D-Alanine + Two linked disacharide tetrapeptide and tripeptide murein units (uncrosslinked, middle of chain) in the extracellular space. Murein D,D-carboxypeptidase (murein5p3p) (periplasm) (EC 3.4.16.4), encoded by WP_084099398.1.
- H2O + 1D-myo-Inositol 1-phosphate => Myo-Inositol + Phosphate in the cytosol. Myo-inositol 1-phosphatase (EC 3.1.3.25), encoded by WP_084097825.1.
- 2 Undecaprenyl-diphospho-N-acetylmuramoyl-(N-acetylglucosamine)-L-ala-D-glu-meso-2,6-diaminopimeloyl-D-ala-D-ala => 2 H+ + Two linked disacharide pentapeptide murein units (uncrosslinked, middle of chain) + 2 Undecaprenyl diphosphate in the extracellular space. Murein polymerizing transglycosylase, encoded by WP_084098544.1.
- Two linked disacharide pentapeptide murein units (uncrosslinked, middle of chain) => D-Alanine + Two disacharide linked murein units, pentapeptide crosslinked tetrapeptide (A2pm->D-ala) (middle of chain) in the extracellular space. Murein crosslinking transpeptidase 1A:(A2pm->D-ala) (periplasm), encoded by WP_084098544.1.
- H2O + Two disacharide linked murein units, pentapeptide crosslinked tetrapeptide (A2pm->D-ala) (middle of chain) => D-Alanine + Two disacharide linked murein units, tetrapeptide corsslinked tetrapeptide (A2pm->D-ala) (middle of chain) in the extracellular space. Murein D,D-carboxypeptidase (murein5px4p) (periplasm) (EC 3.4.16.4), encoded by WP_084099398.1.
- Two linked disacharide pentapeptide murein units (uncrosslinked, middle of chain) => D-Alanyl-D-alanine + Two disacharide linked murein units, pentapeptide corsslinked tripeptide (A2pm->A2pm) (middle of chain) in the extracellular space. Murein crosslinking transpeptidase 1B:(A2pm->A2pm) (periplasm), encoded by WP_084098544.1.
- H2O + Two linked disacharide pentapeptide murein units (uncrosslinked, middle of chain) => D-Alanine + Two linked disacharide pentapeptide and tetrapeptide murein units (uncrosslinked, middle of chain) in the extracellular space. Murein D,D-carboxypeptidase (murein5p5p) (periplasm) (EC 3.4.16.4), encoded by WP_084099398.1.
- H2O + Two linked disacharide pentapeptide and tetrapeptide murein units (uncrosslinked, middle of chain) => D-Alanine + Two linked disacharide tetrapeptide murein units (uncrosslinked, middle of chain) in the extracellular space. Murein D,D-carboxypeptidase (murein5p4p) (periplasm) (EC 3.4.16.4), encoded by WP_084099398.1.
- Two linked disacharide pentapeptide murein units (uncrosslinked, middle of chain) + Undecaprenyl-diphospho-N-acetylmuramoyl-(N-acetylglucosamine)-L-ala-D-glu-meso-2,6-diaminopimeloyl-D-ala-D-ala => H+ + Three linked disacharide pentapeptide murein units (uncrosslinked, middle of chain) + Undecaprenyl diphosphate in the extracellular space. Murein polymerizing transglycosylase 2 (three linked units), encoded by WP_084098544.1.
- Three linked disacharide pentapeptide murein units (uncrosslinked, middle of chain) => 2 D-Alanine + Three disacharide linked murein units (pentapeptide crosslinked tetrapeptide (A2pm->D-ala) tetrapeptide corsslinked tetrapeptide (A2pm->D-ala)) (middle of chain) in the extracellular space. Murein crosslinking transpeptidase 1A:(A2pm->D-ala) (periplasm), encoded by WP_084098544.1.
- H2O + Three disacharide linked murein units (pentapeptide crosslinked tetrapeptide (A2pm->D-ala) tetrapeptide corsslinked tetrapeptide (A2pm->D-ala)) (middle of chain) => D-Alanine + Three disacharide linked murein units (tetrapeptide crosslinked tetrapeptide (A2pm->D-ala) & tetrapeptide corsslinked tetrapeptide (A2pm->D-ala)) (middle of chain) in the extracellular space. Murein D,D-carboxypeptidase (murein5px4px4p) (periplasm) (EC 3.4.16.4), encoded by WP_084099398.1.
- H2O + Undecaprenyl diphosphate => H+ + Phosphate + Undecaprenyl phosphate in the extracellular space. Undecaprenyl-diphosphatase (periplasm), encoded by WP_084098409.1.
- H2O + Undecaprenyl diphosphate => H+ + Phosphate + Undecaprenyl phosphate in the cytosol. Undecaprenyl-diphosphatase, encoded by WP_084098409.1.

Genes: WP_084098280.1, WP_084098958.1, WP_084099241.1, WP_084098589.1, WP_084099302.1, WP_084099343.1, WP_084098544.1, WP_084099398.1, WP_084097825.1, WP_084098755.1, WP_084099350.1, WP_084098395.1, WP_084098720.1, WP_084098385.1, WP_084099000.1, WP_084098761.1, WP_084098758.1, WP_084098586.1, WP_084097696.1, WP_084098409.1, WP_084097889.1, WP_084098956.1

Subsystem: Cell Envelope Biosynthesis